Nicotinate and nicotinamide metabolism in Lachancea fermentati
Subsystem of ecModel (Yeast-Species-GEMs, ec_Lachancea_fermentati_GEM), a genome-scale metabolic model of Lachancea fermentati. It holds 40 reactions and 22 genes.

reaction | equation | compartment | EC | gene rule | PMID
5'-nucleotidase (CMP) | CMP + H2O → cytidine + phosphate | cytoplasm | 3.1.3.- | SDT1 | -
5'-nucleotidase (UMP) | H2O + UMP → phosphate + uridine | cytoplasm | 3.1.3.- | SDT1 | -
uridine hydrolase | H2O + uridine → D-ribose + uracil | cytoplasm | 3.2.2.3 | URH1 | -
NAD diphosphatase | H2O + NAD → AMP + 2 H+ + NMN | peroxisome | 3.6.1.22 | NPY1 | -
ribosylnicotinamide kinase | ATP + nicotinamide ribose → ADP + H+ + NMN | cytoplasm | 2.7.1.173, 2.7.1.22 | NRK1 | -
nicotinamide-nucleotide adenylyltransferase (arm) | ATP + H+ + NMN → pmet_r_0783 | cytoplasm | - | POF1 or NMA1 | -
nicotinamide-nucleotide adenylyltransferase (No1) | pmet_r_0783 + 0.00011526 prot_A0A1G4MH07 → diphosphate + NAD | cytoplasm | - | POF1 | -
nicotinamide-nucleotide adenylyltransferase (No2) | pmet_r_0783 + 0.00011526 prot_A0A1G4MB86 → diphosphate + NAD | cytoplasm | - | NMA1 | -
5'-nucleotidase (IMP) (No1) | H2O + IMP + 3.3347e-07 prot_A0A1G4MG38 → inosine + phosphate | cytoplasm | - | ISN1 | -
inosine phosphorylase (No1) | inosine + phosphate + 2.3343e-06 prot_A0A1G4M7T2 → alpha-D-ribose 1-phosphate(2-) + hypoxanthine | cytoplasm | - | PNP1 | -
guanosine phosphorylase (reversible) (No1) | alpha-D-ribose 1-phosphate(2-) + guanine + 1.7581e-06 prot_A0A1G4M7T2 → guanosine + phosphate | cytoplasm | - | PNP1 | -
guanosine phosphorylase (No1) | guanosine + phosphate + 4.7081e-06 prot_A0A1G4M7T2 → alpha-D-ribose 1-phosphate(2-) + guanine | cytoplasm | - | PNP1 | -
inosine phosphorylase (reversible) (No1) | alpha-D-ribose 1-phosphate(2-) + hypoxanthine + 2.1872e-06 prot_A0A1G4M7T2 → inosine + phosphate | cytoplasm | - | PNP1 | -
NAD kinase (No1) | ATP + NAD + 1.0288e-10 prot_A0A1G4M8Y7 → ADP + H+ + NADP(+) | cytoplasm | - | UTR1 | -
succinate-semialdehyde dehydrogenase (NADP) | H2O + NADP(+) + succinic semialdehyde → 2 H+ + NADPH + succinate | cytoplasm | 1.2.1.16 | UGA2 | -
NAD kinase (arm) | ATP + NAD → pmet_r_0766 | mitochondrion | - | YEF1 or UTR1 or POS5 | -
NAD kinase (No1) | 1.0288e-10 prot_A0A1G4M8Y7 [cytoplasm] + pmet_r_0766 [mitochondrion] → ADP [mitochondrion] + H+ [mitochondrion] + NADP(+) [mitochondrion] | several | - | UTR1 | -
NAD kinase (No2) | pmet_r_0766 [mitochondrion] + 1.0288e-10 prot_A0A1G4M9W3 [cytoplasm] → ADP [mitochondrion] + H+ [mitochondrion] + NADP(+) [mitochondrion] | several | - | POS5 | -
NAD nucleosidase nuclear (arm) | H2O + NAD → pmet_r_0767 | nucleus | - | SIR2 or HST4 or HST1 or HST3 or HST2 | -
NAD nucleosidase nuclear (No1) | pmet_r_0767 [nucleus] + 2.0129e-05 prot_A0A1G4MCJ7 [cytoplasm] → ADP-ribose [nucleus] + H+ [nucleus] + nicotinamide [nucleus] | several | - | SIR2 | -
NAD nucleosidase nuclear (No2) | pmet_r_0767 [nucleus] + 2.0129e-05 prot_A0A1G4MJX2 [cytoplasm] → ADP-ribose [nucleus] + H+ [nucleus] + nicotinamide [nucleus] | several | - | HST4 | -
NAD nucleosidase nuclear (No3) | pmet_r_0767 [nucleus] + 2.0129e-05 prot_A0A1G4MFV6 [cytoplasm] → ADP-ribose [nucleus] + H+ [nucleus] + nicotinamide [nucleus] | several | - | HST3 | -
NAD nucleosidase nuclear (No4) | pmet_r_0767 [nucleus] + 2.0129e-05 prot_A0A1G4M877 [cytoplasm] → ADP-ribose [nucleus] + H+ [nucleus] + nicotinamide [nucleus] | several | - | HST2 | -
NADH kinase (No1) | ATP + NADH + 1.0288e-10 prot_A0A1G4M8Y7 → ADP + H+ + NADPH | cytoplasm | - | UTR1 | -
NADH kinase mitochondrial (arm) | ATP + NADH → pmet_r_0772 | mitochondrion | - | YEF1 or UTR1 or POS5 | -
NADH kinase mitochondrial (No1) | 1.0288e-10 prot_A0A1G4M8Y7 [cytoplasm] + pmet_r_0772 [mitochondrion] → ADP [mitochondrion] + H+ [mitochondrion] + NADPH [mitochondrion] | several | - | UTR1 | -
NADH kinase mitochondrial (No2) | 1.0288e-10 prot_A0A1G4M9W3 [cytoplasm] + pmet_r_0772 [mitochondrion] → ADP [mitochondrion] + H+ [mitochondrion] + NADPH [mitochondrion] | several | - | POS5 | -
NAPRtase (No1) | H+ [mitochondrion] + nicotinate [mitochondrion] + PRPP [mitochondrion] + 0.0011111 prot_A0A1G4MHN7 [cytoplasm] → diphosphate [mitochondrion] + nicotinic acid D-ribonucleotide [mitochondrion] | several | - | NPT1 | -
nicotinamide-nucleotide adenylyltransferase (No1) | ATP [nucleus] + H+ [nucleus] + NMN [nucleus] + 0.00011526 prot_A0A1G4MB86 [cytoplasm] → diphosphate [nucleus] + NAD [nucleus] | several | - | NMA1 | -
nicotinate-nucleotide diphosphorylase (carboxylating) (No1) | 2 H+ + PRPP + quinolinate + 4.6296e-05 prot_A0A1G4MGA8 → CO2 + diphosphate + nicotinic acid D-ribonucleotide | cytoplasm | - | BNA6 | -
nicotinate-nucleotide adenylyltransferase (No1) | ATP + H+ + nicotinic acid D-ribonucleotide + 0.00011526 prot_A0A1G4MB86 → deamido-NAD(+) + diphosphate | cytoplasm | - | NMA1 | -
NAD synthase (No1) | ATP + deamido-NAD(+) + H2O + L-glutamine + 4.3403e-05 prot_A0A1G4M707 → AMP + diphosphate + H+ + L-glutamate + NAD | cytoplasm | - | QNS1 | -
nicotinate-nucleotide diphosphorylase (carboxylating) (No1) | 2 H+ [mitochondrion] + PRPP [mitochondrion] + quinolinate [mitochondrion] + 4.6296e-05 prot_A0A1G4MGA8 [cytoplasm] → CO2 [mitochondrion] + diphosphate [mitochondrion] + nicotinic acid D-ribonucleotide [mitochondrion] | several | - | BNA6 | -
purine-nucleoside phosphorylase (No1) | nicotinamide ribose + phosphate + 4.9603e-06 prot_A0A1G4M704 + 4.9603e-06 prot_A0A1G4M7T2 + 4.9603e-06 prot_A0A1G4MGL1 → alpha-D-ribose 1-phosphate(2-) + H+ + nicotinamide | cytoplasm | - | URH1 and MEU1 and PNP1 | -
nicotinamidase | H2O + nicotinamide → ammonium + nicotinate | cytoplasm | 3.5.1.19 | PNC1 | -
NAPRtase (No1) | H+ + nicotinate + PRPP + 0.0011111 prot_A0A1G4MHN7 → diphosphate + nicotinic acid D-ribonucleotide | cytoplasm | - | NPT1 | -
NAD synthase (No1) | ATP [nucleus] + deamido-NAD(+) [nucleus] + H2O [nucleus] + L-glutamine [nucleus] + 4.3403e-05 prot_A0A1G4M707 [cytoplasm] → AMP [nucleus] + diphosphate [nucleus] + H+ [nucleus] + L-glutamate [nucleus] + NAD [nucleus] | several | - | QNS1 | -
NAD synthase (reversible) (No1) | AMP [nucleus] + diphosphate [nucleus] + H+ [nucleus] + L-glutamate [nucleus] + NAD [nucleus] + 4.3403e-05 prot_A0A1G4M707 [cytoplasm] → ATP [nucleus] + deamido-NAD(+) [nucleus] + H2O [nucleus] + L-glutamine [nucleus] | several | - | QNS1 | -
guanosine phosphorylase (No1) | guanosine [mitochondrion] + phosphate [mitochondrion] + 4.7081e-06 prot_A0A1G4M7T2 [cytoplasm] → alpha-D-ribose 1-phosphate(2-) [mitochondrion] + guanine [mitochondrion] | several | - | PNP1 | -
guanosine phosphorylase (reversible) (No1) | alpha-D-ribose 1-phosphate(2-) [mitochondrion] + guanine [mitochondrion] + 1.7581e-06 prot_A0A1G4M7T2 [cytoplasm] → guanosine [mitochondrion] + phosphate [mitochondrion] | several | - | PNP1 | -

Genes: SDT1, NPY1, PNC1, NRK1, UGA2, URH1, ISN1, UTR1, YEF1, POS5, SIR2, HST4, HST1, HST3, HST2, QNS1, NPT1, POF1, NMA1, BNA6, MEU1, PNP1